A KEGG organism pathway
Organism: Frankliniella occidentalis (western flower thrips) (Eukaryotes > Animals > Insects > other Insecta)
Derived from the reference map by orthology, which does not show that the pathway is active here.

## Reaction sequence 1
Step 1: [Protein]-L-serine => (Xyl)1 (Ser)1. UDP-D-xylose + [Protein]-L-serine <=> UDP + G00154 (R05925, EC 2.4.2.26). Catalysed by protein xylosyltransferase: oxt (113203214).
Step 2: (Xyl)1 (Ser)1 => (Gal)1 (Xyl)1 (Ser)1. UDP-D-galactose + G00154 <=> UDP + G00155 (R05926, EC 2.4.1.133). Catalysed by xylosylprotein 4-beta-galactosyltransferase: beta4GalT7 (113212726).
Step 3: (Gal)1 (Xyl)1 (Ser)1 => (Gal)2 (Xyl)1 (Ser)1. UDP-D-galactose + G00155 <=> UDP + G00156 (R05927, EC 2.4.1.134). Catalysed by galactosylxylosylprotein 3-beta-galactosyltransferase: beta3GalTII (113218242).
Step 4: (Gal)2 (Xyl)1 (Ser)1 => (Gal)2 (GlcA)1 (Xyl)1 (Ser)1. UDP-D-glucuronate + G00156 <=> UDP + G00157 (R05928, EC 2.4.1.135). Catalysed by galactosylgalactosylxylosylprotein 3-beta-glucuronosyltransferase 3: GlcAT-I (113204078).

## Reaction sequence 2 (genes listed for only part of it)
Step 1: (Gal)2 (GlcA)1 (Xyl)1 (Ser)1 => (Gal)2 (GalNAc)1 (GlcA)1 (Xyl)1 (Ser)1. Reaction R05929. No gene is listed for this step.
Step 2: (Gal)2 (GalNAc)1 (GlcA)1 (Xyl)1 (Ser)1 => (Gal)2 (GalNAc)1 (GlcA)2 (Xyl)1 (Ser)1. UDP-D-glucuronate + G00158 <=> UDP + G00159 (R05931, EC 2.4.1.226). Catalysed by chondroitin polymerizing factor: Chpf (113202777); chondroitin sulfate synthase: 113214818.
Step 3: (Gal)2 (GalNAc)1 (GlcA)2 (Xyl)1 (Ser)1 => (Gal)2 (GalNAc)2 (GlcA)2 (Xyl)1 (Ser)1. UDP-N-acetyl-D-galactosamine + G00159 <=> UDP + G00160 (R05932, EC 2.4.1.175). Catalysed by chondroitin polymerizing factor: Chpf; chondroitin sulfate synthase: 113214818.

## Other genes on the map
* 113215168: chondroitin 4-sulfotransferase 11 [K01017; EC 2.8.2.5]

This pathway is Glycosaminoglycan biosynthesis - chondroitin sulfate / dermatan sulfate - Frankliniella occidentalis (western flower thrips).
KEGG pathway foc00532
Class: Metabolism > Glycan biosynthesis and metabolism

## Modules complete in this genome
* Glycosaminoglycan biosynthesis, linkage tetrasaccharide (M00057)
